EMBL GEMs Aequorivita capsosiphonis DSM 23843: genome-scale metabolic model of Aequorivita capsosiphonis DSM 23843
Built automatically with CarveMe from the RefSeq genome (Machado et al. 2018, PMID 30192979).

The model has 1426 reactions, 1073 metabolites and 587 genes. Metabolites by compartment: cytosol 768, periplasm 175, extracellular space 130.
The model file names no subsystems; reactions are grouped by the subsystem or pathway that their identifiers have in BiGG, VMH, KEGG or MetaCyc, so a group may be only a fragment of its pathway.

Subsystems (reactions, genes):
- Exchange and demand reactions: 128, 0
- Glycerophospholipid metabolism: 121, 9
- Cell Envelope Biosynthesis: 111, 37
- Cofactor and Prosthetic Group Biosynthesis: 108, 88
- Nucleotide Salvage Pathway: 92, 43
- Transport, Inner Membrane: 89, 24
- Transport, Outer Membrane Porin: 57, 4
- Lipopolysaccharide Biosynthesis / Recycling: 54, 23
- Alternate Carbon Metabolism: 53, 44
- Membrane Lipid Metabolism: 44, 28
- Transport: 34, 24
- Transport, extracellular: 32, 16
- Inorganic Ion Transport and Metabolism: 27, 16
- Purine and Pyrimidine Biosynthesis: 22, 22
- Transport, Outer Membrane: 20, 6
- Murein Recycling: 20, 12
- Arginine and proline metabolism: 20, 20
- Glycolysis / Gluconeogenesis: 20, 24
- Methionine Metabolism: 19, 15
- Tyrosine, Tryptophan, and Phenylalanine Metabolism: 19, 19
- Reactions with no subsystem: 17, 12
- Lysine metabolism: 16, 9
- Valine, leucine, and isoleucine metabolism: 14, 12
- Histidine metabolism: 14, 12
- Oxidative Phosphorylation: 14, 16
- Citric Acid Cycle: 13, 14
- Amino acids and related molecules: 12, 7
- Threonine and Lysine Metabolism: 11, 11
- Pentose phosphate pathway: 10, 15
- Cysteine Metabolism: 9, 21
- Folate Metabolism: 9, 6
- Glycine and Serine Metabolism: 9, 10
- Murein Biosynthesis: 9, 5
- Aromatic Compound degradation: 7, 2
- Lipids: 7, 7
- Alanine and Aspartate Metabolism: 7, 10
- 4 hydroxyphenylacetate catabolism: 6, 2
- Tyrosine metabolism: 6, 4
- Pyruvate metabolism: 6, 6
- Glutamate metabolism: 6, 8
- NAD Metabolism: 6, 6
- Vitamins and Cofactor Biosynthesis: 5, 4
- Aromatic Compounds Degradation, B Ketoadipate pathway: 4, 1
- Lysine biosynthesis: 4, 3
- Nucleotide Metabolism: 4, 4
- TCA cycle: 4, 5
- Pyrimidine metabolism: 4, 3
- Valine, leucine and isoleucine degradation: 4, 2
- Anaplerotic Reactions: 4, 6
- Riboflavin metabolism: 3, 3
- Nitrogen metabolism: 3, 2
- Purine metabolism: 3, 2
- Sterol Biosynthesis: 3, 1
- Central Metabolism: 3, 6
- Glycine, serine, alanine, and threonine metabolism: 3, 2
- Glyoxylate Metabolism: 3, 1
- Fatty acid synthesis: 3, 2
- Mannan Metabolism: 3, 1
- Phenylalanine metabolism: 3, 6
- PHAs Metabolism: 2, 1
- Fatty Acid Degradation: 2, 3
- Nucleotides and nucleic acids: 2, 2
- Nucleotides: 2, 3
- Amino Acid Metabolism: 2, 2
- Methylglyoxal Metabolism: 2, 2
- cyanophycin metabolism: 2, 2
- Glycine, serine and threonine metabolism: 2, 1
- Membrane bioenergetics: 2, 2
- Other Amino Acid Metabolism: 2, 2
- Polyprenyl Metabolism: 2, 1
- Energy Metabolism: 2, 0
- Carbohydrates and related molecules: 2, 2
- Biomass and maintenance functions: 2, 3
- Gluconeogenesis: 2, 1
- Respiration: 2, 3
- Ubiquinone and other terpenoid-quinone biosynthesis: 1, 1
- Benzoate degradation: 1, 1
- Aminosugars metabolism: 1, 0
- IMP Biosynthesis: 1, 2
- Glycerolipid metabolism: 1, 1
- Redox Metabolism: 1, 1
- Phenylalanine, tyrosine and tryptophan biosynthesis: 1, 2
- Phenylacetyl-CoA pathway: 1, 3
- Tetrahydrobiopterin: 1, 1
- Pyrimidine catabolism: 1, 1
- Fatty acid activation: 1, 1
- Fatty Acid Metabolism: 1, 0
- One carbon pool by folate: 1, 2
- Membrane Metabolism: 1, 0
- Glyoxylate and dicarboxylate metabolism: 1, 1
- Putative Transporters: 1, 0
- Butanoate metabolism: 1, 2
- Terpenoid backbone biosynthesis: 1, 1
- ICIT transport: 1, 0
- Fatty acid elongation: 1, 2
- Respiratory chain: 1, 1
- Nicotinate and nicotinamide metabolism: 1, 1
- Other: 1, 0
- Nitrite metabolism: 1, 1
- Glutathione metabolism: 1, 0
- Homogentisate Pathway: 1, 1
- Propanoate metabolism: 1, 1
- Vitamin B6 metabolism: 1, 1
- Pyridoxine Metabolism: 1, 1
- Alanine, aspartate and glutamate metabolism: 1, 0
- Phosphate and sulfur: 1, 1
- Cofactor and Prosthetic Group Metabolism: 1, 3
- Tryptophan metabolism: 1, 1

Biomass reaction Biomass reaction: 0.000215957 10-Formyltetrahydrofolate + 0.497466 L-Alanine + 0.000215957 S-Adenosyl-L-methionine + 0.286451 L-Arginine + 0.233442 L-Asparagine + 0.233442 L-Aspartate + 52.4155 ATP + 0.00504062 Calcium + 0.00504062 Chloride + 0.000557809 Coenzyme A + 9.68419e-05 Co2+ + 0.129292 CTP + 0.000686609 Cu2+ + 0.0886878 L-Cysteine + 0.0253397 DATP + 0.0261638 DCTP + 0.0261638 DGTP + 0.0253397 DTTP + 0.000215957 Flavin adenine dinucleotide oxidized + 0.00650293 Fe2+ + 0.00756142 Fe3+ + 0.254849 L-Glutamine + 0.254849 L-Glutamate + 0.59329 Glycine + 0.208303 GTP + 47.0666 H2O + 0.0917461 L-Histidine + 0.281354 L-Isoleucine + 0.189029 Potassium + 0.436303 L-Leucine + 0.332324 L-Lysine + 0.148832 L-Methionine + 0.00840103 Magnesium + 0.000215957 5,10-Methylenetetrahydrofolate + 0.000669178 Mn2+ + 9.68419e-05 Menaquinol 8 + 0.00177318 Nicotinamide adenine dinucleotide + 0.000432883 Nicotinamide adenine dinucleotide phosphate + 0.179414 L-Phenylalanine + 0.214074 L-Proline + 0.000215957 Pyridoxal 5'-phosphate + 0.000215957 Riboflavin + 0.208977 L-Serine + 0.004201 Sulfate + 0.000215957 5,6,7,8-Tetrahydrofolate + 0.000215957 Thiamine diphosphate + 0.245675 L-Threonine + 0.0550478 L-Tryptophan + 0.133541 L-Tyrosine + 0.0968419 Undecaprenyl-diphospho-N-acetylmuramoyl-(N-acetylglucosamine)-L-ala-D-glu-meso-2,6-diaminopimeloyl-D-ala-D-ala + 0.139553 UTP + 0.409798 L-Valine + 0.000330231 Zinc => 52.2462 ADP + 52.2462 H+ + 52.242 Phosphate + 0.749462 Diphosphate